MapMan bin: Carbohydrate metabolism > trehalose metabolism > trehalase
Species: Oropetium thomaeum
Database: MapMan bin assignment (PLAZA 5.0)
Identifier: 3.3.3
Parent bin: Carbohydrate metabolism > trehalose metabolism

Genes assigned to this bin (1):
- Ot_Chr1_g21650
